Selenocysteinyl-tRNA(Sec) biosynthesis in Streptomyces odorifer

Class: Aminoacyl-tRNA biosynthesis. Proteins placed by automatic annotation (unreviewed entries).

Sub-pathway: L-seryl-tRNA(Sec) from L-serine and tRNA(Sec)
Step 1 of 1: serine--tRNA ligase (EC 6.1.1.11). Genes: serS (G6W59_10915, A0A7Y6C8G5)
  tRNA(Ser) + L-serine + ATP = L-seryl-tRNA(Ser) + AMP + diphosphate + H(+) [RHEA:12292]
  tRNA(Sec) + L-serine + ATP = L-seryl-tRNA(Sec) + AMP + diphosphate + H(+) [RHEA:42580]
